Asparagine biosynthesis in Waddlia chondrophila WSU 86-1044

Genome GCF_000092785.1 (Chlamydiota); 1 of 2 orthologous groups present.

- AsnB, Asparagine synthetase B (glutamine-hydrolyzing) (COG0367; EC 6.3.5.4): WCW_RS04525 (WP_013182010.1, 629 aa), WCW_RS05880 (WP_013182287.1, 626 aa)
  L-aspartate + L-glutamine + ATP + H2O = L-asparagine + L-glutamate + AMP + diphosphate + H(+)
Not found in this genome: AsnA (COG2502)
